NAD(+) biosynthesis in Paracoccus aestuariivivens

Class: Cofactor biosynthesis. Proteins placed by automatic annotation (unreviewed entries).

Sub-pathway: iminoaspartate from L-aspartate (oxidase route)
Step 1 of 1: L-aspartate oxidase (EC 1.4.3.16). Genes: GL286_09635 (A0A6L6JA50)
  L-aspartate + O2 = iminosuccinate + H2O2 [RHEA:25876]

Sub-pathway: nicotinate D-ribonucleotide from nicotinate
Step 1 of 1: nicotinate phosphoribosyltransferase (EC 6.3.4.21). Genes: pncB (GL286_08850, A0A6L6J6Y0)
  5-phospho-alpha-D-ribose 1-diphosphate + nicotinate + ATP + H2O = nicotinate beta-D-ribonucleotide + ADP + phosphate + diphosphate [RHEA:36163]

Sub-pathway: quinolinate from L-kynurenine
Step 2 of 3: kynureninase (EC 3.7.1.3). Genes: kynU (GL286_10380, A0A6L6J9D9)
  3-hydroxy-L-kynurenine + H2O = 3-hydroxyanthranilate + L-alanine + H(+) [RHEA:25143]
  L-kynurenine + H2O = anthranilate + L-alanine + H(+) [RHEA:16813]

Sub-pathway: quinolinate from iminoaspartate
Step 1 of 1: quinolinate synthase (EC 2.5.1.72). Genes: nadA (GL286_09630, A0A6L6JBI2)
  iminosuccinate + dihydroxyacetone phosphate = quinolinate + phosphate + 2 H2O + H(+) [RHEA:25888]

Sub-pathway: nicotinate D-ribonucleotide from quinolinate
Step 1 of 1: nicotinate-nucleotide diphosphorylase (carboxylating) (EC 2.4.2.19). Genes: nadC (GL286_09640, A0A6L6JBF3)
  nicotinate beta-D-ribonucleotide + CO2 + diphosphate = quinolinate + 5-phospho-alpha-D-ribose 1-diphosphate + 2 H(+) [RHEA:12733]

Sub-pathway: deamido-NAD(+) from nicotinate D-ribonucleotide
Step 1 of 1: nicotinate-nucleotide adenylyltransferase (EC 2.7.7.18). Genes: nadD (GL286_18295, A0A6L6JGG9)
  nicotinate beta-D-ribonucleotide + ATP + H(+) = deamido-NAD(+) + diphosphate [RHEA:22860]

Sub-pathway: NAD(+) from deamido-NAD(+) (L-Gln route)
Step 1 of 1: NAD(+) synthase (glutamine-hydrolyzing) (EC 6.3.5.1). Genes: nadE (GL286_08855, A0A6L6J6U7)
  deamido-NAD(+) + L-glutamine + ATP + H2O = L-glutamate + AMP + diphosphate + NAD(+) + H(+) [RHEA:24384]
